L-methionine biosynthesis via de novo pathway in Paenibacillus bovis

Class: Amino-acid biosynthesis. Proteins placed by automatic annotation (unreviewed entries).

Sub-pathway: L-homoserine from L-aspartate
Step 1 of 3: aspartate kinase (EC 2.7.2.4). Genes: AR543_11505 (A0A172ZM90), AR543_16985 (A0A172ZMK7)
  L-aspartate + ATP = 4-phospho-L-aspartate + ADP [RHEA:23776]
Step 2 of 3: aspartate-semialdehyde dehydrogenase (EC 1.2.1.11). Genes: asd (AR543_11500, A0A172ZGD8)
  L-aspartate 4-semialdehyde + phosphate + NADP(+) = 4-phospho-L-aspartate + NADPH + H(+) [RHEA:24284]
Step 3 of 3: homoserine dehydrogenase (EC 1.1.1.3). Genes: AR543_19885 (A0A172ZK97)
  L-homoserine + NADP(+) = L-aspartate 4-semialdehyde + NADPH + H(+) [RHEA:15761]

Sub-pathway: L-methionine from L-homocysteine (MetE route)
Step 1 of 1: 5-methyltetrahydropteroyltriglutamate--homocysteine S-methyltransferase (EC 2.1.1.14). Genes: metE (AR543_12275, A0A172ZGI2)
  5-methyltetrahydropteroyltri-L-glutamate + L-homocysteine = tetrahydropteroyltri-L-glutamate + L-methionine [RHEA:21196]

Sub-pathway: O-acetyl-L-homoserine from L-homoserine
Step 1 of 1: homoserine O-acetyltransferase (EC 2.3.1.31). Genes: metAA (AR543_09345, A0A172ZEW6)
  L-homoserine + acetyl-CoA = O-acetyl-L-homoserine + CoA [RHEA:13701]
